Organism: Dictyostelium discoideum

Inferred computationally, by protein orthology, from the curated human pathway; names of forms and residue numbers follow that pathway's proteins.

Steps:

1. ABCG1-mediated transport of intracellular cholesterol to the cell surface
Inputs: CHOL [transport vesicle membrane] + H2O [cytosol] + ATP [cytosol]
Outputs: CHOL [plasma membrane] + Pi [cytosol] + ADP [cytosol]
Catalysed by: ABCG1 dimer [plasma membrane], cholesterol transfer activity
Where:
  CHOL = cholesterol
  ABCG1 dimer = complex of 2 Homologues of ABCG1
  Homologues of ABCG1 = any of ABCG1 (abcG24), ABCG1 (abcG22), ABCG1, ABCG1 (abcG8), ABCG1 (abcG12), ABCG1 (abcG7), ABCG1 (abcG4)
PMID: 15994327

Genes (7): abcG1, abcG12, abcG22, abcG24, abcG4, abcG7, abcG8

These steps make up the pathway: HDL remodeling
Reactome R-DDI-8964058; GO: high-density lipoprotein particle remodeling (GO:0034375)

Parent pathway: Plasma lipoprotein remodeling

PMID: 15994327, 16326978, 18460328